# Coenzyme metabolism > prenylquinone biosynthesis > accessory protein activities

Organism: Brassica rapa
Source: MapMan bin assignment (PLAZA 5.0)

Coenzyme metabolism > prenylquinone biosynthesis > accessory protein activities > ABC1-type kinase (COQ8) (1):
- BraA09t35789Z

Coenzyme metabolism > prenylquinone biosynthesis > accessory protein activities > accessory protein (COQ9) (2):
BraA06t24641Z, BraA08t34934Z

Identifier: 7.8.5
Parent bin: Coenzyme metabolism > prenylquinone biosynthesis
Child terms with annotated genes: Coenzyme metabolism > prenylquinone biosynthesis > accessory protein activities > ABC1-type kinase (COQ8) (1); Coenzyme metabolism > prenylquinone biosynthesis > accessory protein activities > accessory protein (COQ9) (2)
